Lysine biosynthesis - Desulfovibrio piger
KEGG pathway dpg00300
Organism: Desulfovibrio piger (Prokaryotes > Bacteria > Thermodesulfobacteriota > Desulfovibrio)
The steps and any description are KEGG's general ones. This genome's genes are matched to them by orthology.
Only part of this genome's gene assignments is listed here.
Class: Metabolism > Amino acid metabolism

[Lysine biosynthesis, succinyl-DAP pathway, aspartate => lysine (module M00016, partly present)]
Step 1: L-Aspartate => 4-Phospho-L-aspartate. Reaction R00480.
Step 2: 4-Phospho-L-aspartate => L-Aspartate 4-semialdehyde. L-Aspartate 4-semialdehyde + Orthophosphate + NADP+ <=> 4-Phospho-L-aspartate + NADPH + H+ (R02291, EC 1.2.1.11). Catalysed by aspartate-semialdehyde dehydrogenase: DESPIGER_2014.
Step 3: L-Aspartate 4-semialdehyde => (2S,4S)-4-Hydroxy-2,3,4,5-tetrahydrodipicolinate. Reaction R10147.
Step 4: (2S,4S)-4-Hydroxy-2,3,4,5-tetrahydrodipicolinate => 2,3,4,5-Tetrahydrodipicolinate. Reaction R04198 or R04199.
Step 5: 2,3,4,5-Tetrahydrodipicolinate => N-Succinyl-2-L-amino-6-oxoheptanedioate. Reaction R04365.
Step 6: N-Succinyl-2-L-amino-6-oxoheptanedioate <=> N-Succinyl-LL-2,6-diaminoheptanedioate. N-Succinyl-LL-2,6-diaminoheptanedioate + 2-Oxoglutarate <=> N-Succinyl-2-L-amino-6-oxoheptanedioate + L-Glutamate (R04475, EC 2.6.1.17). Catalysed by acetylornithine/N-succinyldiaminopimelate aminotransferase: DESPIGER_2358.
Step 7: N-Succinyl-LL-2,6-diaminoheptanedioate => LL-2,6-Diaminoheptanedioate. N-Succinyl-LL-2,6-diaminoheptanedioate + H2O <=> Succinate + LL-2,6-Diaminoheptanedioate (R02734, EC 3.5.1.18). Catalysed by succinyl-diaminopimelate desuccinylase: DESPIGER_0200.
Step 8: LL-2,6-Diaminoheptanedioate <=> meso-2,6-Diaminoheptanedioate (R02735, EC 5.1.1.7). Catalysed by diaminopimelate epimerase: DESPIGER_0349.
Step 9: meso-2,6-Diaminoheptanedioate => L-Lysine. meso-2,6-Diaminoheptanedioate <=> L-Lysine + CO2 (R00451, EC 4.1.1.20). Catalysed by diaminopimelate decarboxylase: DESPIGER_0485.

[Modules complete in this genome]
* Lysine biosynthesis, DAP dehydrogenase pathway, aspartate => lysine (M00526)
* Lysine biosynthesis, DAP aminotransferase pathway, aspartate => lysine (M00527)
